Organism: Massilia cellulosiltytica. Proteins placed by automatic annotation (unreviewed entries).

Sub-pathway: D-ribose 5-phosphate from D-ribulose 5-phosphate (non-oxidative stage)
Step 1 of 1: ribose-5-phosphate isomerase (EC 5.3.1.6). Genes: rpiA (GPY61_24920, A0A7X3K9M8)
  aldehydo-D-ribose 5-phosphate = D-ribulose 5-phosphate [RHEA:14657]

Sub-pathway: D-glyceraldehyde 3-phosphate and beta-D-fructose 6-phosphate from D-ribose 5-phosphate and D-xylulose 5-phosphate (non-oxidative stage)
Step 2 of 3: transaldolase (EC 2.2.1.2). Genes: tal (GPY61_24815, A0A7X3G5M8)
  D-sedoheptulose 7-phosphate + D-glyceraldehyde 3-phosphate = D-erythrose 4-phosphate + beta-D-fructose 6-phosphate [RHEA:17053]

Sub-pathway: D-ribulose 5-phosphate from D-glucose 6-phosphate (oxidative stage)
Step 1 of 3: glucose-6-phosphate dehydrogenase (NADP(+)) (EC 1.1.1.49); glucose-6-phosphate dehydrogenase [NAD(P)(+)] (EC 1.1.1.363). Genes: zwf (GPY61_08325, A0A7X3FZM8), zwf (GPY61_24860, A0A7X3G3Q1)
  D-glucose 6-phosphate + NADP(+) = 6-phospho-D-glucono-1,5-lactone + NADPH + H(+) [RHEA:15841]

Pathway: pentose phosphate pathway (carbohydrate degradation) in Massilia cellulosiltytica.
